Organism: Pseudochryseolinea flava. Proteins placed by automatic annotation (unreviewed entries).

Sub-pathway: 2-hydroxy-3-oxobutyl phosphate from D-ribulose 5-phosphate
Step 1 of 1: 3,4-dihydroxy-2-butanone-4-phosphate synthase (EC 4.1.99.12); GTP cyclohydrolase II (EC 3.5.4.25). Genes: ribBA (DQQ10_25370, A0A364XUT9)
  D-ribulose 5-phosphate = (2S)-2-hydroxy-3-oxobutyl phosphate + formate + H(+) [RHEA:18457]
  GTP + 4 H2O = 2,5-diamino-6-hydroxy-4-(5-phosphoribosylamino)-pyrimidine + formate + 2 phosphate + 3 H(+) [RHEA:23704]

Sub-pathway: 5-amino-6-(D-ribitylamino)uracil from GTP
Step 2 of 4: diaminohydroxyphosphoribosylaminopyrimidine deaminase (EC 3.5.4.26); 5-amino-6-(5-phosphoribosylamino)uracil reductase (EC 1.1.1.193). Genes: ribD (DQQ10_01255, A0A364Y8R6)
  2,5-diamino-6-hydroxy-4-(5-phosphoribosylamino)-pyrimidine + H2O + H(+) = 5-amino-6-(5-phospho-D-ribosylamino)uracil + NH4(+) [RHEA:21868]
  5-amino-6-(5-phospho-D-ribitylamino)uracil + NADP(+) = 5-amino-6-(5-phospho-D-ribosylamino)uracil + NADPH + H(+) [RHEA:17845]

Sub-pathway: riboflavin from 2-hydroxy-3-oxobutyl phosphate and 5-amino-6-(D-ribitylamino)uracil
Step 1 of 2: 6,7-dimethyl-8-ribityllumazine synthase (EC 2.5.1.78). Genes: ribH (DQQ10_19300, A0A364Y0E1)
  (2S)-2-hydroxy-3-oxobutyl phosphate + 5-amino-6-(D-ribitylamino)uracil = 6,7-dimethyl-8-(1-D-ribityl)lumazine + phosphate + 2 H2O + H(+) [RHEA:26152]

Pathway: riboflavin biosynthesis (cofactor biosynthesis) in Pseudochryseolinea flava.
